Glycerophospholipid metabolism in Cardiobacterium hominis ATCC 15826

Class: Membrane lipid metabolism. Proteins placed by automatic annotation (unreviewed entries).

Member: glycerol-3-phosphate dehydrogenase [NAD(P)(+)] (EC 1.1.1.94); glycerol-3-phosphate dehydrogenase (NAD(+)) (EC 1.1.1.8). Genes: gpsA (HMPREF0198_0754, C8N8B3)
  sn-glycerol 3-phosphate + NAD(+) = dihydroxyacetone phosphate + NADH + H(+) [RHEA:11092]
  sn-glycerol 3-phosphate + NADP(+) = dihydroxyacetone phosphate + NADPH + H(+) [RHEA:11096]
